Monobactam biosynthesis - Aeromonas media
KEGG pathway amed00261
Organism: Aeromonas media (Prokaryotes > Bacteria > other Gammaproteobacteria > Aeromonas)
The steps and any description are KEGG's general ones. This genome's genes are matched to them by orthology.
Only part of this genome's gene assignments is listed here.
Class: Metabolism > Biosynthesis of other secondary metabolites

## Reactions
- L-Aspartate => 4-Phospho-L-aspartate. ATP + L-Aspartate <=> ADP + 4-Phospho-L-aspartate (R00480, EC 2.7.2.4). Catalysed by aspartate kinase: B224_1547, B224_4714; bifunctional aspartokinase / homoserine dehydrogenase 2: B224_0306.
- Sulfate => Adenylyl sulfate. ATP + Sulfate <=> Diphosphate + Adenylyl sulfate (R00529, EC 2.7.7.4). Catalysed by sulfate adenylyltransferase subunit 1: B224_0454; sulfate adenylyltransferase subunit 2: B224_0452.
- Pyruvate + L-Aspartate 4-semialdehyde => (2S,4S)-4-Hydroxy-2,3,4,5-tetrahydrodipicolinate. L-Aspartate 4-semialdehyde + Pyruvate <=> (2S,4S)-4-Hydroxy-2,3,4,5-tetrahydrodipicolinate + H2O (R10147, EC 4.3.3.7). Catalysed by 4-hydroxy-tetrahydrodipicolinate synthase: B224_4440.
- (2S,4S)-4-Hydroxy-2,3,4,5-tetrahydrodipicolinate => 2,3,4,5-Tetrahydrodipicolinate. 2,3,4,5-Tetrahydrodipicolinate + NAD+ + H2O <=> (2S,4S)-4-Hydroxy-2,3,4,5-tetrahydrodipicolinate + NADH + H+ (R04198, EC 1.17.1.8). Catalysed by 4-hydroxy-tetrahydrodipicolinate reductase: B224_3013.
- (2S,4S)-4-Hydroxy-2,3,4,5-tetrahydrodipicolinate => 2,3,4,5-Tetrahydrodipicolinate. 2,3,4,5-Tetrahydrodipicolinate + NADP+ + H2O <=> (2S,4S)-4-Hydroxy-2,3,4,5-tetrahydrodipicolinate + NADPH + H+ (R04199, EC 1.17.1.8). Catalysed by 4-hydroxy-tetrahydrodipicolinate reductase: B224_3013.
